Organism: Vicingus serpentipes. Proteins placed by automatic annotation (unreviewed entries).

Sub-pathway: isocitrate from oxaloacetate
Step 1 of 2: citrate synthase (unknown stereospecificity) (EC 2.3.3.16); citrate (Si)-synthase (EC 2.3.3.1). Genes: FRY74_06955 (A0A5C6RSP6)
  oxaloacetate + acetyl-CoA + H2O = citrate + CoA + H(+) [RHEA:16845]

Sub-pathway: succinate from succinyl-CoA (ligase route)
Step 1 of 1: succinate--CoA ligase (ADP-forming) (EC 6.2.1.5); succinate--CoA ligase (GDP-forming) (EC 6.2.1.4). Genes: sucC (FRY74_07810, A0A5C6RSS2), sucD (FRY74_01630, A0A5C6RX23)
  succinate + ATP + CoA = succinyl-CoA + ADP + phosphate [RHEA:17661]
  GTP + succinate + CoA = succinyl-CoA + GDP + phosphate [RHEA:22120]

Pathway: tricarboxylic acid cycle (carbohydrate metabolism) in Vicingus serpentipes.
